One subsystem of HepG2 (ecModels, cell_lines), a genome-scale metabolic model of Homo sapiens: 12 reactions and 4 genes.

1. Stearoyl Coenzyme A 9-Desaturase, EC 1.14.19.1
   H+ + myristoyl-CoA + NADPH + O2 -> (9E)-tetradecenoyl-CoA + 2 H2O + NADP+  (cytosol)
   Genes: SCD

2. Stearoyl Coenzyme A 9-Desaturase, EC 1.14.19.1
   H+ + myristoyl-CoA + NADPH + O2 -> (7Z)-tetradecenoyl-CoA + 2 H2O + NADP+  (cytosol)
   Genes: SCD

3. Stearoyl Coenzyme A 9-Desaturase, EC 1.14.19.1
   H+ + myristoyl-CoA + NADPH + O2 -> 5-tetradecenoyl-CoA + 2 H2O + NADP+  (cytosol)
   Genes: SCD

4. HMR_2286, EC 1.14.19.1
   H+ + NADPH + O2 + palmitoyl-CoA -> 2 H2O + NADP+ + palmitoleoyl-CoA  (cytosol)
   Genes: SCD

5. Stearoyl Coenzyme A 9-Desaturase, EC 1.14.19.1
   H+ + NADPH + O2 + palmitoyl-CoA -> 7-hexadecenoyl-CoA + 2 H2O + NADP+  (cytosol)
   Genes: SCD

6. Stearoyl Coenzyme A 9-Desaturase, EC 1.14.19.1
   H+ + NADPH + O2 + stearoyl-CoA -> (13Z)-octadecenoyl-CoA + 2 H2O + NADP+  (cytosol)
   Genes: SCD

7. Stearoyl Coenzyme A 9-Desaturase, EC 1.14.19.1
   H+ + NADPH + O2 + stearoyl-CoA -> cis-vaccenoyl-CoA + 2 H2O + NADP+  (cytosol)
   Genes: SCD

8. HMR_2294, EC 1.14.19.1
   H+ + NADPH + O2 + stearoyl-CoA -> 2 H2O + NADP+ + oleoyl-CoA  (cytosol)
   Genes: SCD

9. HMR 2359, EC 1.14.19.-
   H+ + NADPH + O2 + oleoyl-CoA -> (6Z,9Z)-octadecadienoyl-CoA + 2 H2O + NADP+  (cytosol)
   Genes: FADS2 or FADS1 or FADS3

10. Stearoyl Coenzyme A 9-Desaturase, EC 1.14.19.1
   H+ + NADPH + O2 + stearoyl-CoA -> (9E)-octadecenoyl-CoA + 2 H2O + NADP+  (cytosol)
   Genes: SCD

11. Stearoyl Coenzyme A 9-Desaturase, EC 1.14.19.1
   H+ + NADPH + O2 + stearoyl-CoA -> (7Z)-octadecenoyl-CoA + 2 H2O + NADP+  (cytosol)
   Genes: SCD

12. HMR 2365, EC 1.14.19.-
   (8Z,11Z)-eicosadienoyl-CoA + H+ + NADPH + O2 -> (5Z,8Z,11Z)-eicosatrienoyl-CoA + 2 H2O + NADP+  (cytosol)
   Genes: FADS2 or FADS1 or FADS3

Subsystem: Fatty acid desaturation (even-chain)